Pathway: Biosynthesis of unsaturated fatty acids - Pseudomonas tolaasii
KEGG pathway ptol01040
Organism: Pseudomonas tolaasii (Prokaryotes > Bacteria > other Gammaproteobacteria > Pseudomonas)
Genes are placed on KEGG's reference pathway by orthology. The organism may not use every step.
Only part of this genome's gene assignments is listed here.
Class: Metabolism > Lipid metabolism

Reactions:
* Palmitoyl-CoA => Hexadecanoic acid. Palmitoyl-CoA + H2O <=> CoA + Hexadecanoic acid (R01274, EC 3.1.2.20, 3.1.2.-). Catalysed by acyl-CoA thioesterase II: tesB (I7845_25215); acyl-CoA thioesterase: I7845_28530.
